# Two-component system - Aliarcobacter skirrowii
KEGG pathway ask02020
Organism: Aliarcobacter skirrowii (Prokaryotes > Bacteria > Campylobacterota > Aliarcobacter)
Genes are placed on KEGG's reference pathway by orthology. The organism may not use every step.
Class: Environmental Information Processing > Signal transduction

[Interactions and regulation (reference wiring, genes placed by orthology)]
  L-Noradrenaline/L-Adrenaline activates EI285_07470 [qseC].
  EI285_07470 [qseC] activates EI285_07475 [qseB] by phosphorylation.
  EI285_07475 [qseB] induces expression of EI285_09065 [fliC]/EI285_09070 [fliC] and motA.
  L-Noradrenaline/L-Adrenaline is linked to EI285_07470 [qseC] (relation type not given).
  The complex of EI285_05035 [cheA] + EI285_00905 [mcp] group (EI285_00905 [mcp], EI285_02700 [mcp], EI285_03220 [mcp], EI285_03470 [mcp], EI285_04485 [mcp], EI285_05280 [mcp], EI285_06470 [mcp], EI285_06840 [mcp], EI285_07220 [mcp], EI285_07440 [mcp], EI285_08160 [mcp], EI285_08460 [mcp], EI285_09585 [mcp], EI285_09700 [mcp]) + EI285_01955 [cheW] activates EI285_05040 [cheY]/EI285_08075 [cheY], EI285_05020 [cheB] and EI285_06390 [cheV] by phosphorylation.
  EI285_05020 [cheB] inhibits EI285_00905 [mcp] group by demethylation.
  EI285_05030 [cheR] activates EI285_00905 [mcp] group by methylation.
  Oxygen is linked to EI285_09550 [fixL] (relation type not given).

[Genes]
  EI285_00315: phosphate-binding protein [K02040]
  EI285_08675: Do family serine endopeptidase [K04771; EC 3.4.21.107]
  EI285_07470: hypothetical protein [K07645; EC 2.7.13.3]
  EI285_07475: response regulator [K07666]
  EI285_09065: flagellin [K02406]
  EI285_09070: flagellin [K02406]
  motA (EI285_01820): flagellar motor protein MotA [K02556]
  dnaA (EI285_00005): chromosomal replication initiator protein DnaA [K02313]
  EI285_07615: aldolase [K01644; EC 4.1.3.34]
  EI285_07630: CoA ester lyase [K01644; EC 4.1.3.34]
  EI285_07455: response regulator [K07678; EC 2.7.13.3]
  EI285_00975: P-II family nitrogen regulator [K04751]
  glnA (EI285_06555): type I glutamate--ammonia ligase [K01915; EC 6.3.1.2]
  cybH (EI285_09005): Ni/Fe-hydrogenase, b-type cytochrome subunit [K03620]
  EI285_05030: protein-glutamate O-methyltransferase CheR [K00575; EC 2.1.1.80]
  EI285_00905: chemotaxis protein [K03406]
  EI285_02700: methyl-accepting chemotaxis protein [K03406]
  EI285_03220: methyl-accepting chemotaxis protein [K03406]
  EI285_03470: methyl-accepting chemotaxis protein [K03406]
  EI285_04485: methyl-accepting chemotaxis protein [K03406]
  EI285_05280: HAMP domain-containing protein [K03406]
  EI285_06470: methyl-accepting chemotaxis protein [K03406]
  EI285_06840: methyl-accepting chemotaxis protein [K03406]
  EI285_07220: methyl-accepting chemotaxis protein [K03406]
  EI285_07440: methyl-accepting chemotaxis protein [K03406]
  EI285_08160: HAMP domain-containing protein [K03406]
  EI285_08460: chemotaxis protein [K03406]
  EI285_09585: chemotaxis protein [K03406]
  EI285_09700: methyl-accepting chemotaxis protein [K03406]
  EI285_01955: purine-binding chemotaxis protein CheW [K03408]
  EI285_05035: chemotaxis protein CheA [K03407; EC 2.7.13.3]
  EI285_05040: response regulator [K03413]
  EI285_08075: response regulator [K03413]
  EI285_05020: chemotaxis response regulator protein-glutamate methylesterase [K03412; EC 3.1.1.61, 3.5.1.44]
  EI285_06390: response regulator [K03415]
  EI285_04335: DctP family TRAP transporter solute-binding subunit [K11688]
  EI285_04340: TRAP transporter small permease [K11689]
  EI285_04345: TRAP transporter large permease subunit [K11690]
  EI285_09550: PAS domain S-box protein [K14986; EC 2.7.13.3]
  EI285_07450: response regulator [K13815]
  EI285_01425: twin-arginine translocation signal domain-containing protein [K00411; EC 7.1.1.8]
  EI285_01420: cytochrome bc complex cytochrome b subunit [K00412]
  EI285_01415: cytochrome c1 [K00413]
  EI285_05840: cytochrome C [K08738]
  ccoN (EI285_01185): cytochrome-c oxidase, cbb3-type subunit I [K00404; EC 7.1.1.9]
  ccoO (EI285_01190): cytochrome-c oxidase, cbb3-type subunit II [K00405]
  EI285_01195: CcoQ/FixQ family Cbb3-type cytochrome c oxidase assembly chaperone [K00407]
  EI285_01200: c-type cytochrome [K00406]
  EI285_02880: TolC family protein [K12340]
  EI285_03250: TolC family protein [K12340]
  EI285_06205: TolC family protein [K12340]
